Organism: Pisum sativum
Source: MapMan bin assignment (PLAZA 5.0)

Genes assigned to this bin (1):
- Psat1g051920

MapMan bin: Photosynthesis > photophosphorylation > photosystem II > photosynthetic acclimation > non-photochemical quenching (NPQ) > qE/qZ-type quenching > regulatory protein (DLDG1)
Identifier: 1.1.1.5.3.1.5
Parent bin: Photosynthesis > photophosphorylation > photosystem II > photosynthetic acclimation > non-photochemical quenching (NPQ) > qE/qZ-type quenching
